4-amino-4-deoxy-alpha-L-arabinose undecaprenyl phosphate biosynthesis in Zymobacter palmae

Class: Glycolipid biosynthesis. Proteins placed by automatic annotation (unreviewed entries).

Sub-pathway: 4-amino-4-deoxy-alpha-L-arabinose undecaprenyl phosphate from UDP-4-deoxy-4-formamido-beta-L-arabinose and undecaprenyl phosphate
Step 1 of 2: undecaprenyl-phosphate 4-deoxy-4-formamido-L-arabinose transferase (EC 2.4.2.53). Genes: arnC (ZBT109_1562, A0A348HFB7)
  UDP-4-deoxy-4-formamido-beta-L-arabinose + di-trans,octa-cis-undecaprenyl phosphate = 4-deoxy-4-formamido-alpha-L-arabinopyranosyl di-trans,octa-cis-undecaprenyl phosphate + UDP [RHEA:27722]
Step 2 of 2: 4-deoxy-4-formamido-L-arabinose-phosphoundecaprenol deformylase (EC 3.5.1.n3). Genes: arnD (ZBT109_1560, A0A348HFB5)
  4-deoxy-4-formamido-alpha-L-arabinopyranosyl di-trans,octa-cis-undecaprenyl phosphate + H2O = 4-amino-4-deoxy-alpha-L-arabinopyranosyl di-trans,octa-cis-undecaprenyl phosphate + formate [RHEA:27734]
